One subsystem of 767916.3 (emmamglass/ProbioticsAndWomensHealth), a genome-scale metabolic model of Mycobacterium paraense: 4 reactions and 10 genes.
The model file names no subsystems; reactions are grouped by the subsystem or pathway that their identifiers have in BiGG, VMH, KEGG or MetaCyc, so a group may be only a fragment of its pathway.
The model names genes by KEGG entries, such as mfj:MFLOJ_19910. These are probably homologs, not this organism's own genes.

1. Propanoyl-Coa:Nadp+ 2-Oxidoreductase, Nucleus, EC 1.3.1.-, 1.3.1.84
   NADP + Propionyl-CoA <=> NADPH + H+ + Acrylyl-CoA  (cytosol)
   Genes: mfj:MFLOJ_19910 or pses:PSCI_5565 or sur:STAUR_8160 or msd:MYSTI_03692 or age:AA314_03269

2. Mesaconyl-Coa C1,C4-Coa-Mutase, EC 2.8.3.-, 5.4.1.3
   Mesaconyl-CoA <=> (E)-3-carboxybut-2-enoyl-CoA  (cytosol)
   Genes: mpa:MAP_2406c

3. (3S)-citramalyl-CoA hydro-lyase (mesaconyl-C4-CoA-forming), EC 4.2.1.153
   (E)-3-carboxybut-2-enoyl-CoA + H2O <=> L-Citramalyl-CoA  (cytosol)
   Genes: bgp:BGL_1c14840 or mva:Mvan_0531

4. Succinyl-Coa:Malate Coa-Transferase, EC 2.8.3.-, 2.8.3.22
   Succinyl-CoA + L-Malate <=> Malyl-CoA + Succinate  (cytosol)
   Genes: rca:Rcas_0910 or rrs:RoseRS_4175

Subsystem: Carbon fixation pathways in prokaryotes